MapMan bin: RNA biosynthesis > RNA polymerase II-dependent transcription > transcription termination > R-loop removal > plastidial DNA:RNA hybrid helicase (RHON1)
Species: Lupinus albus
Database: MapMan bin assignment (PLAZA 5.0)
Identifier: 15.3.6.2.4
Parent bin: RNA biosynthesis > RNA polymerase II-dependent transcription > transcription termination > R-loop removal

Genes assigned to this bin (3):
- Lalb_Chr06g0170501
- Lalb_Chr02g0152441
- Lalb_Chr21g0313891
